Clusters of the STRING functional association network
Organism: Sorghum bicolor

Mostly uncharacterized, incl. Protein BREAKING OF ASYMMETRY IN THE STOMATAL LINEAGE, and 3-isopropylmalate dehydratase activity: A0A1B6Q827, A0A1B6QAG9, A0A1Z5RDD1, A0A1Z5S9R0, C5XGN1_SORBI, C5XVT4_SORBI, C5XXM9_SORBI, C5Y9W1_SORBI, C5YEG2_SORBI, C5YH86_SORBI, C5YWP3_SORBI
Mixed, incl. 3-isopropylmalate dehydratase activity, and Zein-binding: A0A1B6QAG9, A0A1Z5RDD1, C5XXM9_SORBI, C5YEG2_SORBI, C5YH86_SORBI
Mixed, incl. Protein BREAKING OF ASYMMETRY IN THE STOMATAL LINEAGE, and Protein of unknown function DUF3511: A0A1Z5S9R0, C5XGN1_SORBI, C5XVT4_SORBI, C5Y9W1_SORBI, C5YWP3_SORBI
Protein MIZU-KUSSEI 1-like, plant, and Ovate protein family: A0A1B6PA81, C5WLX8_SORBI, C5XA45_SORBI, C5Y527_SORBI, C5Z0Z6_SORBI
Mixed, incl. Transcription factor IND-like, and Tetratricopeptide repeat protein POLLENLESS 3/SULFUR DEFICIENCY-INDUCED 1: A0A1B6PA43, A0A1B6PF74, A0A1B6PP73, A0A1B6Q5M6, A0A1W0VY07, C5WPQ0_SORBI, C5WT58_SORBI, C5XAX5_SORBI, C5Y0X2_SORBI, C5Y9I5_SORBI, C5YLC1_SORBI, C5YLU6_SORBI, C5YYA4_SORBI
Mixed, incl. Tetratricopeptide repeat protein POLLENLESS 3/SULFUR DEFICIENCY-INDUCED 1, and Transcription factor IND-like: A0A1B6PA43, A0A1B6PF74, A0A1B6Q5M6, C5WPQ0_SORBI, C5WT58_SORBI
Transcription factor IND-like, and B3 domain-containing transcription factor LEC2-like: C5Y0X2_SORBI, C5Y9I5_SORBI, C5YLC1_SORBI, C5YLU6_SORBI, C5YYA4_SORBI
Mixed, incl. Positive regulation of defense response to bacterium, and Protein JASON: A0A1B6QE61, A0A1B6QHP1, A0A1B6QKD7, A0A1B6QNZ8, A0A1B6QP15, A0A1W0VWS0, A0A1Z5SBZ9, C5WTC0_SORBI, C5WZW5_SORBI, C5X043_SORBI, C5XWE8_SORBI, C5XYY7_SORBI, C5YJS1_SORBI, C5YMM7_SORBI, C5Z729_SORBI
Mixed, incl. Endomitotic cell cycle, and Protein JASON: A0A1B6QE61, A0A1B6QHP1, A0A1B6QNZ8, A0A1B6QP15, A0A1W0VWS0, A0A1Z5SBZ9, C5X043_SORBI, C5XWE8_SORBI, C5XYY7_SORBI, C5YJS1_SORBI
Mixed, incl. Domain of unknown function DUF3741, and Translation repressor activity: A0A1B6QE61, A0A1B6QP15, C5X043_SORBI, C5XYY7_SORBI, C5YJS1_SORBI
Mixed, incl. Myosin-binding protein, and Chloroplast accumulation movement: A0A1B6PJD1, A0A1B6PPQ5, A0A1B6Q2E6, C5WST8_SORBI, C5WWW5_SORBI, C5WZ40_SORBI
Mostly uncharacterized, incl. Ovate protein family, and Endochitinase activity: A0A194YPI4, A0A194YSH5, A0A1B6P9A6, A0A1B6QCZ9, A0A1B6QE86, A0A1B6QQM4, A0A1Z5R6V0, A0A1Z5S938, A0A1Z5S9T9, C5WWV0_SORBI, C5XEC9_SORBI, C5XEV0_SORBI, C5XGV1_SORBI, C5XHP8_SORBI, C5XQJ8_SORBI, C5XW13_SORBI, C5Y0W7_SORBI, C5Y524_SORBI, C5YC90_SORBI, C5YLS2_SORBI, C5YM44_SORBI, C5YZS8_SORBI
Mostly uncharacterized, incl. The ELM2 (Egl-27 and MTA1 homology 2) domain is a small domain of unknown function. It is found in the MTA1 protein that is part of the NuRD complex PUBMED:10226007. The domain is usually found to the N terminus of a myb-like DNA binding domain SANT ..., and Hemerythrin-like: A0A1B6QCZ9, A0A1Z5R6V0, C5XEC9_SORBI, C5XEV0_SORBI, C5XGV1_SORBI, C5XQJ8_SORBI, C5XW13_SORBI, C5YC90_SORBI, C5YLS2_SORBI, C5YM44_SORBI, C5YZS8_SORBI
Mixed, incl. The ELM2 (Egl-27 and MTA1 homology 2) domain is a small domain of unknown function. It is found in the MTA1 protein that is part of the NuRD complex PUBMED:10226007. The domain is usually found to the N terminus of a myb-like DNA binding domain SANT ..., and Protein LAX PANICLE 2-like: A0A1B6QCZ9, A0A1Z5R6V0, C5XGV1_SORBI, C5YC90_SORBI, C5YM44_SORBI
Mixed, incl. Endochitinase activity, and Protein of unknown function DUF3527: A0A194YPI4, A0A194YSH5, A0A1B6P9A6, A0A1B6QQM4, A0A1Z5S938, A0A1Z5S9T9, C5WWV0_SORBI, C5XHP8_SORBI, C5Y0W7_SORBI, C5Y524_SORBI
Mixed, incl. Endochitinase activity, and Protein of unknown function DUF3527: A0A194YPI4, A0A1B6P9A6, A0A1B6QQM4, A0A1Z5S9T9, C5XHP8_SORBI
Mixed, incl. Response to zinc ion, and Plant non-specific lipid-transfer protein/Par allergen: A0A194YSH5, A0A1Z5S938, C5WWV0_SORBI, C5Y0W7_SORBI, C5Y524_SORBI
Mixed, incl. WPP domain-interacting protein 1/2/3, and Transcription repressor KANADI: A0A1B6QCF3, A0A1W0VYP7, C5X3R8_SORBI, C5XGQ5_SORBI, C5YV10_SORBI
Mostly uncharacterized, incl. Ovate protein family, and Protein of unknown function DUF868, plant: A0A194YHU5, A0A1B6PAS7, A0A1B6PIS5, A0A1B6PKM8, A0A1B6Q0U2, A0A1B6Q2Q7, A0A1B6QCQ1, A0A1B6QFK2, A0A1B6QLL7, A0A1B6QPP3, A0A1W0W5L1, A0A1Z5R899, A0A1Z5RPW7, A0A1Z5S8C2, C5WQE7_SORBI, C5WSH0_SORBI, C5WTV5_SORBI, C5WUF1_SORBI, C5WXN9_SORBI, C5X366_SORBI, C5X4L5_SORBI, C5X7L4_SORBI, C5XBP3_SORBI, C5XDY0_SORBI, C5XFC1_SORBI, C5XK98_SORBI, C5XPQ9_SORBI, C5XQK9_SORBI, C5XRJ0_SORBI, C5XS08_SORBI, C5XYZ4_SORBI, C5YD02_SORBI, C5YI33_SORBI, C5YI62_SORBI, C5YS61_SORBI, C5Z1S1_SORBI, C5Z5H0_SORBI, C5Z8U6_SORBI
Mixed, incl. Protein of unknown function DUF868, plant, and Ovate protein family: A0A1B6PKM8, A0A1B6Q0U2, A0A1B6Q2Q7, A0A1B6QCQ1, A0A1B6QPP3, A0A1W0W5L1, A0A1Z5S8C2, C5WQE7_SORBI, C5WUF1_SORBI, C5WXN9_SORBI, C5X4L5_SORBI, C5XBP3_SORBI, C5XFC1_SORBI, C5XK98_SORBI, C5XPQ9_SORBI, C5XQK9_SORBI, C5XRJ0_SORBI, C5YI62_SORBI, C5YS61_SORBI, C5Z1S1_SORBI, C5Z5H0_SORBI, C5Z8U6_SORBI
Mixed, incl. Protein of unknown function DUF868, plant, and Protein THYLAKOID ASSEMBLY 8-like: A0A1B6PKM8, A0A1B6Q0U2, A0A1B6Q2Q7, A0A1B6QPP3, C5WQE7_SORBI, C5WUF1_SORBI, C5WXN9_SORBI, C5X4L5_SORBI, C5XFC1_SORBI, C5XK98_SORBI, C5XPQ9_SORBI, C5XQK9_SORBI, C5XRJ0_SORBI, C5YS61_SORBI, C5Z5H0_SORBI
Mixed, incl. Protein THYLAKOID ASSEMBLY 8-like, and Protein of unknown function DUF868, plant: A0A1B6Q0U2, A0A1B6QPP3, C5WXN9_SORBI, C5X4L5_SORBI, C5XFC1_SORBI, C5XQK9_SORBI, C5YS61_SORBI, C5Z5H0_SORBI
Mixed, incl. Domain of unknown function DUF3475, and Protein of unknown function DUF868, plant: A0A1B6PKM8, C5WQE7_SORBI, C5XK98_SORBI, C5XPQ9_SORBI, C5XRJ0_SORBI
Mixed, incl. Chloroplast import apparatus Tic20-like, and Zinc finger, lateral root primordium type 1: A0A1B6QCQ1, A0A1Z5S8C2, C5XBP3_SORBI, C5Z1S1_SORBI, C5Z8U6_SORBI
Mostly uncharacterized, incl. Inactive poly [ADP-ribose] polymerase RCD1/SRO1-5, and Long-chain fatty acid biosynthetic process: A0A194YHU5, A0A1B6PAS7, A0A1B6PIS5, A0A1B6QFK2, A0A1B6QLL7, A0A1Z5R899, A0A1Z5RPW7, C5WSH0_SORBI, C5WTV5_SORBI, C5X366_SORBI, C5X7L4_SORBI, C5XDY0_SORBI, C5XS08_SORBI, C5XYZ4_SORBI, C5YD02_SORBI, C5YI33_SORBI
Mixed, incl. Long-chain fatty acid biosynthetic process, and DRM complex: A0A1B6PAS7, A0A1B6PIS5, A0A1B6QFK2, A0A1Z5R899, A0A1Z5RPW7, C5WTV5_SORBI, C5X7L4_SORBI, C5XDY0_SORBI, C5XS08_SORBI, C5YD02_SORBI
Mixed, incl. DRM complex, and Agenet-like domain: A0A1B6QFK2, A0A1Z5R899, C5WTV5_SORBI, C5X7L4_SORBI, C5XDY0_SORBI
Mixed, incl. Long-chain fatty acid biosynthetic process, and Response to cadmium ion: A0A1B6PAS7, A0A1B6PIS5, A0A1Z5RPW7, C5XS08_SORBI, C5YD02_SORBI
Mixed, incl. Bromodomain, and RNA 3 uridylation: A0A194YIN1, A0A194YN17, A0A1B6PIG0, A0A1B6PM02, A0A1B6Q6Z3, A0A1B6QA59, A0A1B6QDJ4, A0A1W0W6X9, A0A1Z5RJ56, C5YLV5_SORBI, C5YXQ9_SORBI, C5Z6D4_SORBI, C5Z8S8_SORBI
Mixed, incl. Bromodomain, conserved site, and Protein of unknown function DUF716: A0A194YIN1, A0A194YN17, A0A1B6PM02, A0A1B6QDJ4, A0A1W0W6X9, A0A1Z5RJ56, C5YLV5_SORBI
Mixed, incl. RNA 3 uridylation, and Transcription factor AIB/MYC-like: A0A1B6PIG0, A0A1B6Q6Z3, A0A1B6QA59, C5YXQ9_SORBI, C5Z6D4_SORBI, C5Z8S8_SORBI
Mixed, incl. Reticulon-like protein B17/18/21, and WUSCHEL-related homeobox 8/9-like: A0A1B6PA40, C5WSJ8_SORBI, C5YXZ0_SORBI, C5YZ28_SORBI, C5Z8U8_SORBI
Mostly uncharacterized, incl. Basic helix-loop-helix leucine zipper transcription factor, and Root cap: A0A194YLA5, A0A194YNG1, A0A194YSJ1, A0A1B6PT73, A0A1B6QD47, A0A1B6QEW2, A0A1B6QPS0, A0A1W0W1M4, A0A1W0W5Y5, A0A1Z5RBA7, A0A1Z5RD10, A0A1Z5RGP3, A0A1Z5SBR8, C5WSR9_SORBI, C5WTE9_SORBI, C5WUY6_SORBI, C5WVH0_SORBI, C5X5B1_SORBI, C5XAT1_SORBI, C5XD43_SORBI, C5XQN8_SORBI, C5XST9_SORBI, C5XXA0_SORBI, C5XXM8_SORBI, C5YD16_SORBI, C5YDI4_SORBI, C5YF61_SORBI, C5YFT6_SORBI, C5YHP2_SORBI, C5YSQ4_SORBI, C5YVF1_SORBI, C5Z0M7_SORBI, C5Z6A8_SORBI, C5Z7G1_SORBI
Mixed, incl. Basic helix-loop-helix leucine zipper transcription factor, and QLQ is named after the conserved Gln, Leu, Gln motif. QLQ is found at the N-terminus of SWI2/SNF2 protein, which has been shown to be involved in protein-protein interactions. QLQ has been postulated to be involved in mediating protein interactions ...: A0A194YLA5, A0A194YNG1, A0A194YSJ1, A0A1B6PT73, A0A1B6QD47, A0A1B6QEW2, A0A1W0W5Y5, A0A1Z5RBA7, A0A1Z5RD10, A0A1Z5RGP3, A0A1Z5SBR8, C5WSR9_SORBI, C5WTE9_SORBI, C5WUY6_SORBI, C5X5B1_SORBI, C5XD43_SORBI, C5XQN8_SORBI, C5XST9_SORBI, C5XXA0_SORBI, C5YD16_SORBI, C5YDI4_SORBI, C5YF61_SORBI, C5YFT6_SORBI, C5YHP2_SORBI, C5YSQ4_SORBI, C5YVF1_SORBI, C5Z6A8_SORBI, C5Z7G1_SORBI
Mixed, incl. QLQ is named after the conserved Gln, Leu, Gln motif. QLQ is found at the N-terminus of SWI2/SNF2 protein, which has been shown to be involved in protein-protein interactions. QLQ has been postulated to be involved in mediating protein interactions ..., and Basic helix-loop-helix leucine zipper transcription factor: A0A194YLA5, A0A194YSJ1, A0A1B6PT73, A0A1B6QD47, A0A1W0W5Y5, A0A1Z5RD10, A0A1Z5RGP3, A0A1Z5SBR8, C5WSR9_SORBI, C5XD43_SORBI, C5XST9_SORBI, C5YD16_SORBI, C5YDI4_SORBI, C5YF61_SORBI, C5YFT6_SORBI, C5YVF1_SORBI, C5Z6A8_SORBI
Mixed, incl. QLQ is named after the conserved Gln, Leu, Gln motif. QLQ is found at the N-terminus of SWI2/SNF2 protein, which has been shown to be involved in protein-protein interactions. QLQ has been postulated to be involved in mediating protein interactions ..., and Basic helix-loop-helix leucine zipper transcription factor: A0A194YLA5, A0A194YSJ1, A0A1B6PT73, A0A1B6QD47, A0A1W0W5Y5, A0A1Z5RD10, A0A1Z5SBR8, C5WSR9_SORBI, C5YD16_SORBI, C5YDI4_SORBI, C5YF61_SORBI, C5YVF1_SORBI
Mixed, incl. Basic helix-loop-helix leucine zipper transcription factor, and Vesicle tethering involved in exocytosis: A0A1B6PT73, A0A1W0W5Y5, A0A1Z5RD10, A0A1Z5SBR8, C5YVF1_SORBI
Mixed, incl. Protein of unknown function DUF3537, and Root cap: A0A1Z5RGP3, C5XD43_SORBI, C5XST9_SORBI, C5YFT6_SORBI, C5Z6A8_SORBI
Mixed, incl. Basic helix-loop-helix leucine zipper transcription factor, and Outer envelope pore protein 37-like: A0A194YNG1, A0A1B6QEW2, A0A1Z5RBA7, C5WTE9_SORBI, C5WUY6_SORBI, C5X5B1_SORBI, C5XQN8_SORBI, C5XXA0_SORBI, C5YHP2_SORBI, C5Z7G1_SORBI
Mixed, incl. Zinc finger protein 3-like, and Negative regulation of defense response to bacterium: A0A1B6QEW2, A0A1Z5RBA7, C5WUY6_SORBI, C5X5B1_SORBI, C5XQN8_SORBI
